Protein biosynthesis > organelle translation machineries > plastidial ribosome > large subunit proteome > psRPL17 component
Cyanidioschyzon merolae, MapMan bin assignment (Mercator4 X4, Ensembl Plants 39)

Identifier: 17.6.2.1.15
Parent bin: Protein biosynthesis > organelle translation machineries > plastidial ribosome > large subunit proteome

Genes assigned to this bin (1):
- CYME_CMM190C (chloroplast ribosomal protein L17 precursor)
